Organism: Citrobacter arsenatis. Proteins placed by automatic annotation (unreviewed entries).

Member: propionate kinase (EC 2.7.2.15). Genes: pduW (E1B03_16810, A0A4P6WSS1)
  propanoate + ATP = propanoyl phosphate + ADP [RHEA:23148]
Member: phosphate propanoyltransferase (EC 2.3.1.222). Genes: pduL (E1B03_16760, A0A4P6WSR3)
  propanoyl-CoA + phosphate = propanoyl phosphate + CoA [RHEA:28046]
Other members. Genes: pduA (E1B03_16715, A0A4P6WKQ2), E1B03_16755 (A0A4P6WM53), pduA (E1B03_16750, A0A4P6WPF2), pduU (E1B03_16800, A0A4P6WPG1), pduT (E1B03_16795, A0A4P6WQ83), eutS (E1B03_19270, A0A4P6WQM3), eutL (E1B03_19200, A0A4P6WRF6), eutK (E1B03_19195, A0A4P6WTI8), eutM (E1B03_19245, A0A4P6WTK0), pduB (E1B03_16720, A0A4V1AAD6)

Pathway: 1,2-propanediol degradation (polyol metabolism) in Citrobacter arsenatis.
